A KEGG organism pathway
Organism: Cycloclasticus sp. P1 (Prokaryotes > Bacteria > other Gammaproteobacteria > Cycloclasticus)
The steps and any description are KEGG's general ones. This genome's genes are matched to them by orthology.

Reaction sequence 1:
1. L-Serine <=> O-Acetyl-L-serine. L-Serine + Acetyl-CoA <=> O-Acetyl-L-serine + CoA (R00586, EC 2.3.1.30). Catalysed by serine O-acetyltransferase: Q91_1261.
2. O-Acetyl-L-serine + Hydrogen sulfide => L-Cysteine. O-Acetyl-L-serine + Hydrogen sulfide <=> L-Cysteine + Acetate (R00897, EC 2.5.1.47). Catalysed by cysteine synthase: Q91_1615.

Reaction sequence 2 (genes listed for only part of it):
1. L-Aspartate => 4-Phospho-L-aspartate. ATP + L-Aspartate <=> ADP + 4-Phospho-L-aspartate (R00480, EC 2.7.2.4). Catalysed by aspartate kinase: Q91_0889, Q91_0862.
2. 4-Phospho-L-aspartate => L-Aspartate 4-semialdehyde. L-Aspartate 4-semialdehyde + Orthophosphate + NADP+ <=> 4-Phospho-L-aspartate + NADPH + H+ (R02291, EC 1.2.1.11). Catalysed by aspartate-semialdehyde dehydrogenase: Q91_1395.
3. L-Aspartate 4-semialdehyde <=> L-Homoserine. L-Homoserine + NAD+ <=> L-Aspartate 4-semialdehyde + NADH + H+ (R01773, EC 1.1.1.3). Catalysed by homoserine dehydrogenase: Q91_1043. Alternatively: L-Homoserine + NADP+ <=> L-Aspartate 4-semialdehyde + NADPH + H+ (R01775, EC 1.1.1.3). Catalysed by homoserine dehydrogenase: Q91_1043.
4. L-Homoserine <=> O-Succinyl-L-homoserine. Succinyl-CoA + L-Homoserine <=> CoA + O-Succinyl-L-homoserine (R01777, EC 2.3.1.46). Catalysed by homoserine O-acetyltransferase/O-succinyltransferase: metX (Q91_0043).
5. O-Succinyl-L-homoserine => L-Cystathionine. Reaction R03260. No gene is listed for this step.
6. From the product of step 3: L-Homoserine => O-Phospho-L-homoserine. Reaction R01771. No gene is listed for this step.
7. O-Phospho-L-homoserine => L-Cystathionine. Reaction R13363. No gene is listed for this step.
8. L-Cystathionine => L-Homocysteine. Reaction R01286. No gene is listed for this step.
9. L-Homocysteine => L-Methionine. 5-Methyltetrahydrofolate + L-Homocysteine <=> Tetrahydrofolate + L-Methionine (R00946, EC 2.1.1.13). Catalysed by 5-methyltetrahydrofolate--homocysteine methyltransferase: metH (Q91_1894). Alternatively: 5-Methyltetrahydropteroyltri-L-glutamate + L-Homocysteine <=> Tetrahydropteroyltri-L-glutamate + L-Methionine (R04405, EC 2.1.1.14). Catalysed by 5-methyltetrahydropteroyltriglutamate--homocysteine methyltransferase: metE (Q91_0921).

Reaction sequence 3 (genes listed for only part of it):
1. L-Methionine => S-Adenosyl-L-methionine. Orthophosphate + Diphosphate + S-Adenosyl-L-methionine <=> ATP + L-Methionine + H2O (R00177, EC 2.5.1.6). Catalysed by S-adenosylmethionine synthetase: metK-1 (Q91_2160).
2. S-Adenosyl-L-methionine => S-Adenosyl-L-homocysteine. S-Adenosyl-L-methionine + DNA cytosine <=> S-Adenosyl-L-homocysteine + 5-Methylcytosine in DNA (R04858, EC 2.1.1.37). Catalysed by DNA (cytosine-5)-methyltransferase 1: Q91_0137.
3. S-Adenosyl-L-homocysteine => L-Homocysteine. S-Adenosyl-L-homocysteine + H2O <=> Adenosine + L-Homocysteine (R00192, EC 3.13.2.1). Catalysed by adenosylhomocysteinase: Q91_2159.
4. L-Serine + L-Homocysteine => L-Cystathionine. Reaction R01290. No gene is listed for this step.

Further reactions:
- 5'-Methylthioadenosine => S-Methyl-5-thio-D-ribose 1-phosphate. 5'-Methylthioadenosine + Orthophosphate <=> Adenine + S-Methyl-5-thio-D-ribose 1-phosphate (R01402, EC 2.4.2.28). Catalysed by purine-nucleoside/S-methyl-5'-thioadenosine phosphorylase / adenosine deaminase: Q91_0301.
- 5'-Methylthioadenosine => 5'-S-Methyl-5'-thioinosine. 5'-Methylthioadenosine + H2O <=> 5'-S-Methyl-5'-thioinosine + Ammonia (R09660, EC 3.5.4.31). Catalysed by 5-methylthioadenosine/S-adenosylhomocysteine deaminase: Q91_1255.
- 5'-S-Methyl-5'-thioinosine => S-Methyl-5-thio-D-ribose 1-phosphate. 5'-S-Methyl-5'-thioinosine + Orthophosphate <=> Hypoxanthine + S-Methyl-5-thio-D-ribose 1-phosphate (R09668, EC 2.4.2.44). Catalysed by 5'-methylthioinosine phosphorylase: Q91_0834.
- S-Inosyl-L-homocysteine => S-Adenosyl-L-homocysteine. S-Adenosyl-L-homocysteine + H2O <=> S-Inosyl-L-homocysteine + Ammonia (R00193, EC 3.5.4.28). Catalysed by 5-methylthioadenosine/S-adenosylhomocysteine deaminase: Q91_1255.
- L-Homoserine => O-Acetyl-L-homoserine. Acetyl-CoA + L-Homoserine <=> CoA + O-Acetyl-L-homoserine (R01776, EC 2.3.1.31). Catalysed by homoserine O-acetyltransferase/O-succinyltransferase: metX.
- 2-Oxobutanoate <=> (S)-2-Aminobutanoate. (S)-2-Aminobutanoate + 2-Oxoglutarate <=> 2-Oxobutanoate + L-Glutamate (R10991, EC 2.6.1.42). Catalysed by branched-chain amino acid aminotransferase: Q91_1778.
- (S)-2-Aminobutanoate => gamma-L-Glutamyl-L-2-aminobutyrate. ATP + L-Glutamate + (S)-2-Aminobutanoate <=> ADP + Orthophosphate + gamma-L-Glutamyl-L-2-aminobutyrate (R10993, EC 6.3.2.2). Catalysed by glutamate---cysteine ligase: Q91_1685.
- gamma-L-Glutamyl-L-2-aminobutyrate => Ophthalmate. ATP + gamma-L-Glutamyl-L-2-aminobutyrate + Glycine <=> ADP + Orthophosphate + Ophthalmate (R10994, EC 6.3.2.3). Catalysed by glutathione synthase: Q91_2154.
- O-Succinyl-L-homoserine => L-Homocysteine. O-Succinyl-L-homoserine + Hydrogen sulfide <=> L-Homocysteine + Succinate (R01288, EC 2.5.1.-). Catalysed by O-succinylhomoserine sulfhydrylase: metZ (Q91_1089).
- 3-Sulfino-L-alanine => 3-Sulfinylpyruvate. 3-Sulfino-L-alanine + 2-Oxoglutarate <=> 3-Sulfinylpyruvate + L-Glutamate (R02619, EC 2.6.1.1). Catalysed by aspartate aminotransferase: Q91_0769.
- L-Cysteine <=> Mercaptopyruvate. L-Cysteine + 2-Oxoglutarate <=> Mercaptopyruvate + Glutamate (R00896, EC 2.6.1.1). Catalysed by aspartate aminotransferase: Q91_0769.
- L-Cysteate <=> 3-Sulfopyruvate. L-Cysteate + 2-Oxoglutarate <=> 3-Sulfopyruvate + L-Glutamate (R02433, EC 2.6.1.1). Catalysed by aspartate aminotransferase: Q91_0769.
- O-Phospho-L-serine <=> 3-Phosphonooxypyruvate. O-Phospho-L-serine + 2-Oxoglutarate <=> 3-Phosphonooxypyruvate + L-Glutamate (R04173, EC 2.6.1.52). Catalysed by phosphoserine aminotransferase: Q91_0683.
- 3-Phosphonooxypyruvate <=> 3-Phospho-D-glycerate. 3-Phospho-D-glycerate + NAD+ <=> 3-Phosphonooxypyruvate + NADH + H+ (R01513, EC 1.1.1.95). Catalysed by D-3-phosphoglycerate dehydrogenase / 2-oxoglutarate reductase: Q91_0684.
- O-Phospho-L-serine => L-Cysteine. O-Phospho-L-serine + Hydrogen sulfide <=> L-Cysteine + Orthophosphate (R07274, EC 2.5.1.47). Catalysed by cysteine synthase: Q91_1615.
- O-Acetyl-L-serine => S-Sulfo-L-cysteine. O-Acetyl-L-serine + Thiosulfate <=> S-Sulfo-L-cysteine + Acetate (R03132, EC 2.5.1.144). Catalysed by S-sulfo-L-cysteine synthase (O-acetyl-L-serine-dependent): cysM (Q91_0828).
- (2R)-3-Sulfolactate <=> 3-Sulfopyruvate. (2R)-3-Sulfolactate + NAD+ <=> 3-Sulfopyruvate + NADH + H+ (R07136, EC 1.1.1.37). Catalysed by malate dehydrogenase: mdh (Q91_1444).

Compounds on the reference map, across all species:
S-Adenosyl-L-methionine; S-Adenosyl-L-homocysteine; Pyruvate; L-Alanine; L-Aspartate; Glutathione; Sulfate; L-Serine; L-Methionine; Sulfite; L-Cysteine; 2-Oxobutanoate; L-Homocysteine; 5'-Methylthioadenosine; 3-Phospho-D-glycerate; L-Homoserine; Hydrogen sulfide; Methanethiol; L-Aspartate 4-semialdehyde; L-Cystine; L-Cysteate; 3-Sulfino-L-alanine; D-Cysteine; Mercaptopyruvate; O-Acetyl-L-serine; O-Phospho-L-serine; O-Acetyl-L-homoserine; O-Phospho-L-homoserine; O-Succinyl-L-homoserine; S-Adenosylmethioninamine; 4-Methylthio-2-oxobutanoic acid; 1-Aminocyclopropane-1-carboxylate; L-Homocystine; Thiocysteine; Dehydroalanine; L-Cystathionine; (S)-2-Aminobutanoate; L-Methionine S-oxide; 4-Phospho-L-aspartate; 5-Methylthio-D-ribose; N-Formylmethionine; 3-Phosphonooxypyruvate; S-Inosyl-L-homocysteine; S-Ribosyl-L-homocysteine; S-Methyl-5-thio-D-ribose 1-phosphate; S-Methyl-5-thio-D-ribulose 1-phosphate; Nicotianamine; Aminoacyl-L-methionine; S-Glutathionyl-L-cysteine; 3-Sulfinylpyruvate; 3-Sulfopyruvate; 3-Mercaptolactate; S-Sulfo-L-cysteine; Ethylene; 3-(Methylthio)propanoate; Sulfur dioxide; 1-Deoxy-D-xylulose 5-phosphate; HSO3-; (S)-3-Sulfolactate; (2R)-3-Sulfolactate; 1,2-Dihydroxy-5-(methylthio)pent-1-en-3-one; 2,3-Diketo-5-methylthiopentyl-1-phosphate; 2-Hydroxy-3-keto-5-methylthiopentenyl-1-phosphate; N-Acyl-L-homoserine lactone; 5'-S-Methyl-5'-thioinosine; gamma-L-Glutamyl-L-2-aminobutyrate; Ophthalmate; S-Methyl-1-thio-D-xylulose 5-phosphate

The pathway described above: Cysteine and methionine metabolism - Cycloclasticus sp. P1
KEGG pathway cyq00270
Class: Metabolism > Amino acid metabolism

Cysteine and methionine are sulfur-containing amino acids. Cysteine is synthesized from serine through different pathways in different organism groups. In bacteria and plants, cysteine is converted from serine (via acetylserine) by transfer of hydrogen sulfide. In animals, methionine-derived homocysteine is used as sulfur source and its condensation product with serine (cystathionine) is converted to cysteine. Cysteine is metabolized to pyruvate in multiple routes. Methionine is an essential amino acid, which animals cannot synthesize. In bacteria and plants, methionine is synthesized from aspartate. S-Adenosylmethionine (SAM), synthesized from methionine and ATP, is a methyl group donor in many important transfer reactions including DNA methylation for regulation of gene expression. SAM may also be used to regenerate methionine in the methionine salvage pathway.

Modules complete in this genome:
- Cysteine biosynthesis, serine => cysteine (M00021)

Related pathways:
- Glycolysis / Gluconeogenesis; Alanine, aspartate and glutamate metabolism; Glycine, serine and threonine metabolism; Valine, leucine and isoleucine biosynthesis; Taurine and hypotaurine metabolism; Glutathione metabolism; Pyruvate metabolism; Propanoate metabolism; Pantothenate and CoA biosynthesis; Terpenoid backbone biosynthesis; Sulfur metabolism
